Gluconeogenesis in Klugiella xanthotipulae

Class: Carbohydrate biosynthesis. Proteins placed by automatic annotation (unreviewed entries).

Member: phosphoenolpyruvate carboxykinase (GTP) (EC 4.1.1.32). Genes: pckG (FB466_1433, A0A543HXU6)
  oxaloacetate + GTP = phosphoenolpyruvate + GDP + CO2 [RHEA:10388]
Member: fructose-bisphosphatase (EC 3.1.3.11). Genes: FB466_1323 (A0A543HXI3)
  beta-D-fructose 1,6-bisphosphate + H2O = beta-D-fructose 6-phosphate + phosphate [RHEA:11064]
Member: triose-phosphate isomerase (EC 5.3.1.1). Genes: tpiA (FB466_2300, A0A543HST9)
  D-glyceraldehyde 3-phosphate = dihydroxyacetone phosphate [RHEA:18585]
